Organism: Medicago truncatula
Source: MapMan bin assignment (PLAZA 5.0)

Substrate adaptor of SCF ubiquitin ligase (6):
Medtr1g088950, Medtr3g100860, Medtr4g091290, Medtr5g065490, Medtr7g083610, Medtr8g098695

Transcriptional repressor (26):
Medtr4g115075, Medtr1g080860, Medtr1g076270, Medtr1g040675, Medtr2g101500, Medtr4g011880, Medtr8g014520, Medtr5g030710, Medtr4g124300, Medtr7g110790, Medtr1g093240, Medtr7g096090, Medtr1g070520, Medtr8g103030, Medtr6g488150, Medtr1g085750, Medtr2g102490, Medtr4g128070, Medtr8g067530, Medtr2g100780, Medtr1g109510, Medtr1g069495, Medtr1g093350, Medtr3g106850, Medtr5g067350,
Medtr1g070830

Transcriptional co-repressor (6):
Medtr2g104140 Medtr4g114980 Medtr7g112460 Medtr4g009840 Medtr4g120900 Medtr1g083700

Mediator (3):
Medtr2g043250, Medtr4g124900, Medtr8g101360

MapMan bin: Phytohormone action > auxin > perception and signal transduction
Identifier: 11.2.2
Parent bin: Phytohormone action > auxin
Child terms with annotated genes: Phytohormone action > auxin > perception and signal transduction > substrate adaptor of SCF ubiquitin ligase (TIR1/AFB) (6); Phytohormone action > auxin > perception and signal transduction > transcriptional repressor (IAA/AUX) (26); Phytohormone action > auxin > perception and signal transduction > transcriptional co-repressor (TPL/TPR) (6); Phytohormone action > auxin > perception and signal transduction > signal mediator (ARF7/ARF19) (3)
